Glutathione metabolism in Jeotgalicoccus halotolerans

Class: Sulfur metabolism. Proteins placed by automatic annotation (unreviewed entries).

Member: glutathione gamma-glutamate hydrolase (EC 3.4.19.13); gamma-glutamyltransferase (EC 2.3.2.2). Genes: DFR63_1196 (A0A3E0AYX1)
  glutathione + H2O = L-cysteinylglycine + L-glutamate [RHEA:28807]
  an S-substituted glutathione + H2O = an S-substituted L-cysteinylglycine + L-glutamate [RHEA:59468]
  an N-terminal (5-L-glutamyl)-[peptide] + an alpha-amino acid = 5-L-glutamyl amino acid + an N-terminal L-alpha-aminoacyl-[peptide] [RHEA:23904]
